Glutathione biosynthesis in Sphingopyxis indica

Class: Sulfur metabolism. Proteins placed by automatic annotation (unreviewed entries).

Sub-pathway: glutathione from L-cysteine and L-glutamate
Step 2 of 2: glutathione synthase (EC 6.3.2.3). Genes: gshB (SAMN06295955_105122, A0A239HG59)
  gamma-L-glutamyl-L-cysteine + glycine + ATP = glutathione + ADP + phosphate + H(+) [RHEA:13557]
